Organism: Bacillus velezensis FZB42. Proteins placed by automatic annotation (unreviewed entries).

Sub-pathway: prephenate from chorismate
Step 1 of 1: chorismate mutase (EC 5.4.99.5). Genes: aroH (RBAM_020850, A7Z621)
  chorismate = prephenate [RHEA:13897]

Pathway: prephenate biosynthesis (metabolic intermediate biosynthesis) in Bacillus velezensis FZB42.
